Organism: Gallionella capsiferriformans ES-2. Proteins placed by automatic annotation (unreviewed entries).

Member: thymidylate synthase (EC 2.1.1.45). Genes: thyA (Galf_0419, D9SJW4)
  dUMP + (6R)-5,10-methylene-5,6,7,8-tetrahydrofolate = 7,8-dihydrofolate + dTMP [RHEA:12104]

Pathway: dTTP biosynthesis (pyrimidine metabolism) in Gallionella capsiferriformans ES-2.
